L-valine biosynthesis in Saccharopolyspora rhizosphaerae

Class: Amino-acid biosynthesis. Proteins placed by automatic annotation (unreviewed entries).

Sub-pathway: L-valine from pyruvate
Step 1 of 4: acetolactate synthase (EC 2.2.1.6). Genes: ilvN (EIL87_14730, A0A3R8NZM1), EIL87_14735 (A0A426JT22)
  2 pyruvate + H(+) = (2S)-2-acetolactate + CO2 [RHEA:25249]
Step 2 of 4: ketol-acid reductoisomerase (NADP(+)) (EC 1.1.1.86); ketol-acid reductoisomerase [NAD(P)(+)] (EC 1.1.1.383). Genes: ilvC (EIL87_14725, A0A3R8P4Q6)
  (2R)-2,3-dihydroxy-3-methylbutanoate + NADP(+) = (2S)-2-acetolactate + NADPH + H(+) [RHEA:22068]
  (2R,3R)-2,3-dihydroxy-3-methylpentanoate + NADP(+) = (S)-2-ethyl-2-hydroxy-3-oxobutanoate + NADPH + H(+) [RHEA:13493]
Step 3 of 4: dihydroxy-acid dehydratase (EC 4.2.1.9). Genes: ilvD (EIL87_14745, A0A426JSZ6), ilvD (EIL87_11985, A0A426JV65)
  (2R)-2,3-dihydroxy-3-methylbutanoate = 3-methyl-2-oxobutanoate + H2O [RHEA:24809]
  (2R,3R)-2,3-dihydroxy-3-methylpentanoate = (S)-3-methyl-2-oxopentanoate + H2O [RHEA:27694]
Step 4 of 4: branched-chain-amino-acid transaminase (EC 2.6.1.42). Genes: EIL87_19605 (A0A426JNW7)
  L-leucine + 2-oxoglutarate = 4-methyl-2-oxopentanoate + L-glutamate [RHEA:18321]
  L-isoleucine + 2-oxoglutarate = (S)-3-methyl-2-oxopentanoate + L-glutamate [RHEA:24801]
  L-valine + 2-oxoglutarate = 3-methyl-2-oxobutanoate + L-glutamate [RHEA:24813]
